Organism: Haploplasma axanthum. Proteins placed by automatic annotation (unreviewed entries).

Sub-pathway: 5-phospho-alpha-D-ribose 1-diphosphate from D-ribose 5-phosphate (route I)
Step 1 of 1: ribose-phosphate diphosphokinase (EC 2.7.6.1). Genes: prs (NCTC10138_00107, A0A449BBD1)
  D-ribose 5-phosphate + ATP = 5-phospho-alpha-D-ribose 1-diphosphate + AMP + H(+) [RHEA:15609]

Not placed at a step:
Member: phosphopentomutase (EC 5.4.2.7). Genes: deoB (NCTC10138_01155, A0A449BE89)
  2-deoxy-alpha-D-ribose 1-phosphate = 2-deoxy-D-ribose 5-phosphate [RHEA:27658]
  alpha-D-ribose 1-phosphate = D-ribose 5-phosphate [RHEA:18793]

Pathway: 5-phospho-alpha-D-ribose 1-diphosphate biosynthesis (metabolic intermediate biosynthesis) in Haploplasma axanthum.
